Cysteine Metabolism in Porphyrobacter neustonensis DSM 9434
Subsystem of EMBL GEMs Porphyrobacter neustonensis DSM 9434, a genome-scale metabolic model of Porphyrobacter neustonensis DSM 9434. It holds 13 reactions and 22 genes.
The model file names no subsystems; reactions are grouped by the subsystem or pathway that their identifiers have in BiGG, VMH, KEGG or MetaCyc, so a group may be only a fragment of its pathway.

reaction | equation | compartment | EC | gene rule | PMID
AMPTASECG: Alanyl aminopeptidase (cys-gly) | Cys-Gly + H2O => L-Cysteine + Glycine | cytosol | 3.4.13.18 | WP_068348655.1 or WP_068349805.1 or WP_068350950.1 or WP_068354171.1 | -
AHSERL4: Cysteine synthase  Thiosulfate | O-Acetyl-L-serine + Reduced thioredoxin + Thiosulfate <=> Acetate + L-Cysteine + H+ + Sulfite + Oxidized thioredoxin | cytosol | 2.5.1.47, 2.5.1.49, 4.2.99.8 | WP_068352157.1 | -
CYSDS: Cysteine Desulfhydrase | L-Cysteine + H2O => Hydrogen sulfide + Ammonium + Pyruvate | cytosol | 4.4.1.8 | WP_068350792.1 or WP_082925489.1 | -
CYSS: Cysteine synthase | O-Acetyl-L-serine + Hydrogen sulfide => Acetate + L-Cysteine + H+ | cytosol | 2.5.1.65 | WP_068350969.1 or WP_068352157.1 | -
CYSDSF: Cysteine desulfurase | L-Cysteine => L-Alanine + Sulfur | cytosol | - | WP_068354171.1 | -
CYSS_2: Cysteine synthase | O-Acetyl-L-serine + Hydrogen sulfide => Acetate + L-Cysteine | cytosol | 2.5.1.47, 2.5.1.65 | WP_068352157.1 | -
SADT2: Sulfate adenyltransferase | ATP + GTP + H2O + Sulfate => Adenosine 5'-phosphosulfate + GDP + Phosphate + Diphosphate | cytosol | 2.7.7.4 | WP_068352939.1 or (WP_068349571.1 and WP_068349573.1) or (WP_068349571.1 and WP_068349935.1) | -
ADSK: Adenylyl-sulfate kinase | Adenosine 5'-phosphosulfate + ATP => ADP + H+ + 3'-Phosphoadenylyl sulfate | cytosol | 2.7.1.25 | WP_068349585.1 | -
PAPSR: Phosphoadenylyl-sulfate reductase (thioredoxin) | 3'-Phosphoadenylyl sulfate + Reduced thioredoxin => 2 H+ + Adenosine 3',5'-bisphosphate + Sulfite + Oxidized thioredoxin | cytosol | 1.8.4.8 | WP_068351026.1 or WP_068351840.1 | -
BPNT: 3',5'-bisphosphate nucleotidase | H2O + Adenosine 3',5'-bisphosphate => AMP + Phosphate | cytosol | 3.1.3.7 | WP_068349315.1 or WP_068349575.1 or WP_068350060.1 | -
PAPSR2: Phosphoadenylyl-sulfate reductase (glutaredoxin) | Glutaredoxin (reduced) + 3'-Phosphoadenylyl sulfate => Glutaredoxin (oxidized) + 2 H+ + Adenosine 3',5'-bisphosphate + Sulfite | cytosol | 1.8.4.8 | WP_068348899.1 or WP_068352313.1 | -
SERAT: Serine O-acetyltransferase | Acetyl-CoA + L-Serine <=> O-Acetyl-L-serine + CoA | cytosol | 2.3.1.30 | WP_068348633.1 | -
SLCYSS: O-acetyl-L-serine sulfhydrylase | O-Acetyl-L-serine + Thiosulfate => Acetate + S-Sulfo-L-cysteine | cytosol | 2.5.1.47 | WP_068352157.1 or WP_068353805.1 | -